Myo-inositol biosynthesis in Aspergillus phoenicis ATCC 13157

Class: Polyol metabolism. Proteins placed by automatic annotation (unreviewed entries).

Sub-pathway: myo-inositol from D-glucose 6-phosphate
Step 1 of 2: inositol-3-phosphate synthase (EC 5.5.1.4). Genes: M752DRAFT_45503 (A0A370PCG6)
  D-glucose 6-phosphate = 1D-myo-inositol 3-phosphate [RHEA:10716]
Step 2 of 2: inositol-phosphate phosphatase (EC 3.1.3.25). Genes: M752DRAFT_338527 (A0A370PAK3), M752DRAFT_246517 (A0A370PWT3)
  a myo-inositol phosphate + H2O = myo-inositol + phosphate [RHEA:24056]
